Organism: Vavraia culicis subsp. floridensis. Proteins placed by automatic annotation (unreviewed entries).

Sub-pathway: dUMP from dCTP (dUTP route)
Step 2 of 2: dUTP diphosphatase (EC 3.6.1.23). Genes: VCUG_02282 (L2GRF1)
  dUTP + H2O = dUMP + diphosphate + H(+) [RHEA:10248]

Pathway: dUMP biosynthesis (pyrimidine metabolism) in Vavraia culicis subsp. floridensis.
